# Ribosome - Falco cherrug (Saker falcon)
KEGG pathway fch03010
Organism: Falco cherrug (Saker falcon) (Eukaryotes > Animals > Birds > Falconiformes)
Derived from the reference map by orthology, which does not show that the pathway is active here.
Class: Genetic Information Processing > Translation

[Genes]
  MRPS2 (102054751): 28S ribosomal protein S2, mitochondrial [K02967]
  MRPS5 (102051693): 28S ribosomal protein S5, mitochondrial [K02988]
  MRPS6 (102054046): 28S ribosomal protein S6, mitochondrial isoform X1 [K02990]
  MRPS7 (102048226): 28S ribosomal protein S7, mitochondrial [K02992]
  MRPS9 (102046387): 28S ribosomal protein S9, mitochondrial [K02996]
  MRPS10 (102047350): 28S ribosomal protein S10, mitochondrial isoform X2 [K02946]
  MRPS11 (102049871): 28S ribosomal protein S11, mitochondrial [K02948]
  MRPS12 (102059850): 28S ribosomal protein S12, mitochondrial [K02950]
  MRPS14 (102056847): 28S ribosomal protein S14, mitochondrial [K02954]
  MRPS15 (102047113): 28S ribosomal protein S15, mitochondrial [K02956]
  MRPS17 (102055773): 28S ribosomal protein S17, mitochondrial [K02961]
  MRPS18C (102057706): 28S ribosomal protein S18c, mitochondrial [K02963]
  MRPS18A (102050855): 39S ribosomal protein S18a, mitochondrial [K02963]
  MRPS21 (102049914): 28S ribosomal protein S21, mitochondrial [K02970]
  RPS2 (106631491): 40S ribosomal protein S2 [K02981]
  RPS3 (102050826): 40S ribosomal protein S3 [K02985]
  RPS3A (102057123): 40S ribosomal protein S3a [K02984]
  RPS4X (102052536): 40S ribosomal protein S4, X isoform [K02987]
  RPS6 (102053180): 40S ribosomal protein S6 [K02991]
  RPS7 (102049919): 40S ribosomal protein S7 [K02993]
  RPS8 (102049638): 40S ribosomal protein S8 [K02995]
  RPS9 (102046581): 40S ribosomal protein S9 [K02997]
  PLEC (102048675): 40S ribosomal protein S10 [K02947]
  RPS10 (102056520): 40S ribosomal protein S10 [K02947]
  RPS11 (102050407): 40S ribosomal protein S11 [K02949]
  RPS12 (102053498): 40S ribosomal protein S12 [K02951]
  RPS13 (102048156): 40S ribosomal protein S13 [K02953]
  RPS14 (102051764): 40S ribosomal protein S14 [K02955]
  RPS15 (102057424): 40S ribosomal protein S15 [K02958]
  RPS15A (102051604): 40S ribosomal protein S15a [K02957]
  RPS16 (102052780): 40S ribosomal protein S16 [K02960]
  RPS17 (102060072): 40S ribosomal protein S17 [K02962]
  RPS19 (102052103): 40S ribosomal protein S19 [K02966]
  RPS20 (102056624): 40S ribosomal protein S20 [K02969]
  RPS21 (102048913): 40S ribosomal protein S21 [K02971]
  RPS23 (102047026): 40S ribosomal protein S23 [K02973]
  RPS24 (102050207): 40S ribosomal protein S24 isoform X1 [K02974]
  RPS25 (114015455): 40S ribosomal protein S25 [K02975]
  RPS27L (102058759): 40S ribosomal protein S27-like [K02978]
  RPS27A (102050712): ubiquitin-40S ribosomal protein S27a [K02977]
  RPS29 (102059638): 40S ribosomal protein S29 [K02980]
  RPSA (102049109): 40S ribosomal protein SA [K02998]
  MRPL1 (102053508): 39S ribosomal protein L1, mitochondrial [K02863]
  MRPL2 (102046449): 39S ribosomal protein L2, mitochondrial isoform X1 [K02886]
  MRPL3 (102049090): 39S ribosomal protein L3, mitochondrial isoform X1 [K02906]
  MRPL9 (102046217): 39S ribosomal protein L9, mitochondrial [K02939]
  MRPL10 (102056836): 39S ribosomal protein L10, mitochondrial [K02864]
  MRPL13 (102054550): 39S ribosomal protein L13, mitochondrial [K02871]
  MRPL14 (102060133): 39S ribosomal protein L14, mitochondrial [K02874]
  MRPL15 (102057317): 39S ribosomal protein L15, mitochondrial [K02876]
  MRPL16 (114015633): 39S ribosomal protein L16, mitochondrial [K02878]
  MRPL17 (102053458): 39S ribosomal protein L17, mitochondrial [K02879]
  MRPL18 (102055783): 39S ribosomal protein L18, mitochondrial [K02881]
  MRPL19 (102058162): 39S ribosomal protein L19, mitochondrial [K02884]
  MRPL20 (102050506): 39S ribosomal protein L20, mitochondrial [K02887]
  MRPL21 (102049088): 39S ribosomal protein L21, mitochondrial isoform X1 [K02888]
  MRPL22 (102048087): 39S ribosomal protein L22, mitochondrial [K02890]
  MRPL23 (102054791): 39S ribosomal protein L23, mitochondrial [K02892]
  MRPL24 (102046637): 39S ribosomal protein L24, mitochondrial [K02895]
  MRPL27 (102054709): 39S ribosomal protein L27, mitochondrial isoform X4 [K02899]
  MRPL28 (102060068): 39S ribosomal protein L28, mitochondrial [K02902]
  MRPL30 (102053485): 39S ribosomal protein L30, mitochondrial [K02907]
  102059372: 39S ribosomal protein L32, mitochondrial-like [K02911]
  MRPL32 (102057543): LOW QUALITY PROTEIN: 39S ribosomal protein L32, mitochondrial [K02911]
  MRPL33 (102047512): 39S ribosomal protein L33, mitochondrial [K02913]
  MRPL35 (102050715): 39S ribosomal protein L35, mitochondrial [K02916]
  RPL3L (102055622): 60S ribosomal protein L3-like isoform X1 [K02925]
  RPL3 (102056012): 60S ribosomal protein L3 [K02925]
  RPL4 (114014225): 60S ribosomal protein L4 [K02930]
  RPL5 (102048792): 60S ribosomal protein L5 [K02932]
  RPL6 (102056987): 60S ribosomal protein L6 [K02934]
  RPL7 (102051833): 60S ribosomal protein L7 [K02937]
  RPL7A (102056446): 60S ribosomal protein L7a [K02936]
  RPL8 (102058185): 60S ribosomal protein L8 [K02938]
  RPL9 (102053682): 60S ribosomal protein L9 [K02940]
  RPL10A (102046108): 60S ribosomal protein L10a [K02865]
  RPL11 (102045943): 60S ribosomal protein L11 [K02868]
  RPL12 (102059921): 60S ribosomal protein L12 [K02870]
  RPL13 (102048400): 60S ribosomal protein L13 [K02873]
  RPL14 (102047714): 60S ribosomal protein L14 [K02875]
  RPL15 (102056444): 60S ribosomal protein L15 [K02877]
  RPL17 (102058422): 60S ribosomal protein L17 [K02880]
  RPL18 (102057218): 60S ribosomal protein L18 [K02883]
  RPL18A (102053718): 60S ribosomal protein L18a [K02882]
  RPL19 (102051252): 60S ribosomal protein L19 [K02885]
  RPL21 (102057205): 60S ribosomal protein L21 [K02889]
  RPL22 (102045964): 60S ribosomal protein L22 [K02891]
  RPL22L1 (102060250): 60S ribosomal protein L22-like 1 [K02891]
  RPL23 (102060030): 60S ribosomal protein L23 [K02894]
  RSL24D1 (102052475): probable ribosome biogenesis protein RLP24 [K02896]
  RPL24 (102054626): 60S ribosomal protein L24 [K02896]
  RPL26L1 (102053116): 60S ribosomal protein L26-like 1 [K02898]
  RPL27 (106631202): 60S ribosomal protein L27 [K02901]
  RPL27A (102060260): 60S ribosomal protein L27a [K02900]
  RPL30 (102052681): 60S ribosomal protein L30 [K02908]
  RPL31 (102054763): 60S ribosomal protein L31 isoform X2 [K02910]
  RPL32 (102052558): 60S ribosomal protein L32 [K02912]
  RPL34 (102046621): 60S ribosomal protein L34 [K02915]
  RPL35 (102047168): 60S ribosomal protein L35 [K02918]
  RPL35A (102057363): 60S ribosomal protein L35a [K02917]
  RPL36 (102046277): 60S ribosomal protein L36 [K02920]
  RPL37 (102054369): 60S ribosomal protein L37 [K02922]
  RPL37A (102059195): 60S ribosomal protein L37a [K02921]
  RPL38 (102047622): 60S ribosomal protein L38 [K02923]
  RPL39 (114014741): 60S ribosomal protein L39 [K02924]
  UBA52 (102046901): ubiquitin-60S ribosomal protein L40 [K02927]
  RPL36A (102050573): 60S ribosomal protein L36a [K02929]
  RPLP0 (102057200): 60S acidic ribosomal protein P0 isoform X1 [K02941]
  RPLP2 (102054805): 60S acidic ribosomal protein P2 [K02943]
  114014278: 18S ribosomal RNA [K01979]
  114016526: 5S ribosomal RNA [K01981]
  114015536: 5.8S ribosomal RNA [K01986]
